Organism: Chitinilyticum piscinae. Proteins placed by automatic annotation (unreviewed entries).

Sub-pathway: isocitrate from oxaloacetate
Step 1 of 2: citrate synthase (unknown stereospecificity) (EC 2.3.3.16); citrate (Si)-synthase (EC 2.3.3.1). Genes: gltA (INR99_08360, A0A8J7FMP5)
  oxaloacetate + acetyl-CoA + H2O = citrate + CoA + H(+) [RHEA:16845]
Step 2 of 2: aconitate hydratase (EC 4.2.1.3); 2-methylisocitrate dehydratase (EC 4.2.1.99). Genes: acnB (INR99_09970, A0A8J7FRQ6)
  citrate = D-threo-isocitrate [RHEA:10336]
  (2S,3R)-3-hydroxybutane-1,2,3-tricarboxylate = 2-methyl-cis-aconitate + H2O [RHEA:17941]

Sub-pathway: succinate from succinyl-CoA (ligase route)
Step 1 of 1: succinate--CoA ligase (ADP-forming) (EC 6.2.1.5); succinate--CoA ligase (GDP-forming) (EC 6.2.1.4). Genes: sucD (INR99_08385, A0A8J7FR91), sucC (INR99_08380, A0A8J7FZT8)
  succinate + ATP + CoA = succinyl-CoA + ADP + phosphate [RHEA:17661]
  GTP + succinate + CoA = succinyl-CoA + GDP + phosphate [RHEA:22120]

Sub-pathway: fumarate from succinate (eukaryal route)
Step 1 of 1: succinate dehydrogenase (EC 1.3.5.1). Genes: sdhA (INR99_08345, A0A8J7K8D6)
  a quinone + succinate = fumarate + a quinol [RHEA:40523]

Not placed at a step:
Other members. Genes: sdhD (INR99_08340, A0A8J7FKG3)

Pathway: tricarboxylic acid cycle (carbohydrate metabolism) in Chitinilyticum piscinae.
